One subsystem of EMBL GEMs Pseudopelagicola gijangensis DSM 100564, a genome-scale metabolic model of Pseudopelagicola gijangensis DSM 100564: 4 reactions and 5 genes.
The model file names no subsystems; reactions are grouped by the subsystem or pathway that their identifiers have in BiGG, VMH, KEGG or MetaCyc, so a group may be only a fragment of its pathway.

- L-2-Amino-3-oxobutanoate + Coenzyme A -> Acetyl-CoA + Glycine in the cytosol. Glycine C acetyltransferase  irreversible (EC 2.3.1.37), encoded by WP_073256089.1.
- L-Homoserine + Nicotinamide adenine dinucleotide <-> L-Aspartate 4-semialdehyde + H+ + Nicotinamide adenine dinucleotide - reduced in the cytosol. HSDx (EC 1.1.1.3), encoded by WP_073257166.1.
- L-Allo-threonine -> Acetaldehyde + Glycine in the cytosol. L-allo-Threonine Aldolase (EC 4.1.2.5), encoded by WP_073248939.1 or WP_073254643.1.
- L-Threonine -> Acetaldehyde + Glycine in the cytosol. Threonine aldolase (EC 4.1.2.5), encoded by WP_073248939.1 or WP_073254643.1 or WP_083599420.1.

Subsystem: Glycine, serine, alanine, and threonine metabolism